Organism: Flagellimonas zhangzhouensis. Proteins placed by automatic annotation (unreviewed entries).

Sub-pathway: AMP from ADP
Step 1 of 1: adenylate kinase (EC 2.7.4.3). Genes: adk (SAMN04487892_0050, A0A1H2Q414)
  AMP + ATP = 2 ADP [RHEA:12973]

Sub-pathway: AMP from adenine
Step 1 of 1: adenine phosphoribosyltransferase (EC 2.4.2.7). Genes: apt (SAMN04487892_0304, A0A1H2QNT0)
  AMP + diphosphate = 5-phospho-alpha-D-ribose 1-diphosphate + adenine [RHEA:16609]

Pathway: AMP biosynthesis via salvage pathway (purine metabolism) in Flagellimonas zhangzhouensis.
